A pathway in Sus scrofa.

How the pathway is wired:
- IL1A binds IL1R1
- IL1R1 stimulates CPX-3269:IKBKG:IKBKB:CHUK complex (PMID 35626710)
- CPX-3269:IKBKG:IKBKB:CHUK complex -| NFKBIA (PMID 11003979)
- NFKBIA -| REL:NFKB1:NFKB2:RELA:RELB:NF-kB complex complex (PMID 11003979)
- TNF binds TNFRSF1A
- TNFRSF1A stimulates CPX-3269:IKBKG:IKBKB:CHUK complex (PMID 11003979)
- TNFRSF1A stimulates JAK1 (PMID 35841281)
- JAK1 stimulates STAT3 (PMID PMC3423125)
- STAT3 stimulates CPX-3269:IKBKG:IKBKB:CHUK complex (PMID 28264935)
- TNFSF12 binds TNFRSF12A
- TNFRSF12A stimulates CPX-3269:IKBKG:IKBKB:CHUK complex (PMID 24550918)
- IL1B binds IL1R1
- IGF1 binds IGF1R
- IGF1R stimulates PI3K (PMID 23517348)
- PI3K stimulates PDK1 (dashed line; PMID 23517348)
- PDK1 stimulates AKT1 (PMID 23517348)
- AKT1 -| FOXO3 (PMID 15109499)
- AKT1 stimulates MTOR:RPTOR:MLST8:AKT1S1:CPX-503 complex (PMID 23517348)
- MTOR:RPTOR:MLST8:AKT1S1:CPX-503 complex stimulates [Protein synthesis] (PMID 23517348)
- MSTN binds ACVR2A
- ACVR2A stimulates SMAD3 (PMID 24002653)
- ACVR2A stimulates SMAD2 (PMID 17374508)
- SMAD3 binds SMAD4 (dashed line; PMID 24002653)
- SMAD3 -| AKT1 (PMID 24002653)
- SMAD2 binds SMAD4 (dashed line; PMID 24002653)
- IL6 binds IL6R
- IL6R stimulates JAK1 (PMID PMC3423125)
- FBXO32 drives transcription or translation of FBXO32 (stimulated by CEBPB, SMAD4, FOXO3, STAT3; PMID 34950660, 18061509, 15109499, PMC3423125)
- FBXO32 stimulates [Proteasome degradation] (PMID 11717410)
- TRIM63 drives transcription or translation of TRIM63 (stimulated by FOXO3, REL:NFKB1:NFKB2:RELA:RELB:NF-kB complex complex; PMID 30228872, 15479644)
- TRIM63 stimulates [Proteasome degradation] (PMID 32933049)
- MAP1LC3A drives transcription or translation of MAP1LC3A (stimulated by CEBPB, FOXO3; PMID 34950660, 18054315)
- MAP1LC3A stimulates [Autophagy lysosomal system]
- MAPK11 modifies EP300 (PMID 34950660)
- EP300 modifies CEBPB (PMID 34950660)
- CEBPB stimulates [Autophagy lysosomal system] (PMID 34950660)

Members (40): IL6, NFKBIA, IL1A, STAT3, MTOR, MAP1LC3A, IGF1R, IGF1, RPTOR, AKT1, SMAD2, TNFRSF1A, JAK1, FOXO3, REL, NFKB1, NFKB2, IL1R1, RELA, ACVR2A, IL1B, SMAD3, MLST8, PDK1, TNFRSF12A, IKBKG, RELB, AKT1S1, EP300, IKBKB, TNFSF12, SMAD4, MSTN, IL6R, CHUK, TNF, FBXO32, TRIM63, CEBPB, MAPK11

Pathway name: Catabolism of skeletal muscle in cachexia
Organism: Sus scrofa. WikiPathways WP5474.
This pathway was inferred from Homo sapiens pathway WP5474.gpml (WP5474_r141039) with a 97.0% conversion rate.
Classified as: cancer; muscle cell; disease pathway; cell of skeletal muscle; cancer pathway; signaling pathway

Cancer related cachexia is a metabolic disease that is defined by an increased breakdown of muscle protein. Muscle breakdown in cachexia occurs mostly due to activation of either the ubiquitin proteasome system, or the autophagy lysosomal system. In this pathway an overview is presented of the different mechanisms that have been found to activate these two systems involved in muscle degradation.

Linked pathways: Proteasome degradation; Autophagy lysosomal system; Protein synthesis
Diagram labels: Legend; Stimulation; Inhibition; Binding or modification; Transcription-translation; Indirect stimulation; Indirect binding; Gene product; Complex; Complex identifier; Pathway
Notes on components:
- FBXO32: atrogin-1/MAFbx
References:
- Gomes MD et al. (2001) Atrogin-1, a muscle-specific F-box protein highly expressed during muscle atrophy. Proc Natl Acad Sci U S A. PMID 11717410
- Ma JF et al. (2017) STAT3 promotes IFNγ/TNFα-induced muscle wasting in an NF-κB-dependent and IL-6-independent manner. EMBO Mol Med. PMID 28264935
- Zhang G et al. (2021) Weight Loss in Cancer Patients Correlates With p38β MAPK Activation in Skeletal Muscle. Front Cell Dev Biol. PMID 34950660
- (2012) JAK/STAT3 pathway inhibition blocks skeletal muscle wasting downstream of IL-6 and in experimental cancer cachexia Am J Physiol Endocrinol Metab.. PMID PMC3423125
- Diep S et al. (2022) Interleukin-1 and Nuclear Factor Kappa B Signaling Promote Breast Cancer Progression and Treatment Resistance. Cells. PMID 35626710
- Antonia RJ et al. (2022) STAT3 regulates inflammatory cytokine production downstream of TNFR1 by inducing expression of TNFAIP3/A20. J Cell Mol Med. PMID 35841281
- Joulia-Ekaza D et al. (2007) The myostatin gene: physiology and pharmacological relevance. Curr Opin Pharmacol. PMID 17374508
- Mammucari C et al. (2007) FoxO3 controls autophagy in skeletal muscle in vivo. Cell Metab. PMID 18054315
- Schiaffino S et al. (2013) Mechanisms regulating skeletal muscle growth and atrophy. FEBS J. PMID 23517348
- Stefanetti RJ et al. (2018) Recent advances in understanding the role of FOXO3. F1000Res. PMID 30228872
- Peris-Moreno D et al. (2020) MuRF1/TRIM63, Master Regulator of Muscle Mass. Int J Mol Sci. PMID 32933049
- Li YP et al. (2000) NF-kappaB mediates the protein loss induced by TNF-alpha in differentiated skeletal muscle myotubes. Am J Physiol Regul Integr Comp Physiol. PMID 11003979
- Ross S et al. (2008) How the Smads regulate transcription. Int J Biochem Cell Biol. PMID 18061509
- Enwere EK et al. (2014) Role of the TWEAK-Fn14-cIAP1-NF-κB Signaling Axis in the Regulation of Myogenesis and Muscle Homeostasis. Front Immunol. PMID 24550918
- Goodman CA et al. (2013) Smad3 induces atrogin-1, inhibits mTOR and protein synthesis, and promotes muscle atrophy in vivo. Mol Endocrinol. PMID 24002653
- Cai D et al. (2004) IKKbeta/NF-kappaB activation causes severe muscle wasting in mice. Cell. PMID 15479644
- Sandri M et al. (2004) Foxo transcription factors inducethe atrophy-related ubiquitin ligase atrogin-1 and cause skeletal muscle atrophy. Cell. PMID 15109499